Organism: Chlamydomonas reinhardtii
Source: MapMan bin assignment (PLAZA 5.0)

Monofunctional enoyl-CoA hydratase (1):
- CHLRE_06g308100v5 (uncharacterized protein)

Monofunctionial hydroxyacyl-CoA dehydrogenase (1):
- CHLRE_16g675850v5 (uncharacterized protein)

MapMan bin: Lipid metabolism > lipid degradation > fatty acid degradation > alternative beta-oxidation
Identifier: 5.7.3.3
Parent bin: Lipid metabolism > lipid degradation > fatty acid degradation
Child terms with annotated genes: Lipid metabolism > lipid degradation > fatty acid degradation > alternative beta-oxidation > monofunctional enoyl-CoA hydratase (1); Lipid metabolism > lipid degradation > fatty acid degradation > alternative beta-oxidation > monofunctionial hydroxyacyl-CoA dehydrogenase (1)
